Organism: Jimgerdemannia flammicorona. Proteins placed by automatic annotation (unreviewed entries).

Other members. Genes: BC936DRAFT_136953 (A0A433CYE9), BC936DRAFT_136897 (A0A433CYJ8), BC938DRAFT_470597 (A0A433Q9V1)

Pathway: UMP biosynthesis via salvage pathway (pyrimidine metabolism) in Jimgerdemannia flammicorona.
